Tetrahydrofolate interconversion in Streptococcus mutans UA159

Class: One-carbon metabolism. Proteins placed by automatic annotation (unreviewed entries).

Other members. Genes: SMU_874 (Q8DUN2)
